Organism: Tarenaya hassleriana
Source: MapMan bin assignment (PLAZA 5.0)

Protein kinase component (1):
THA.LOC104827727

Kinase component (4):
THA.LOC104816172, THA.LOC104804408, THA.LOC104806776, THA.LOC104807159

Dynamically associated protein kinase (8):
THA.LOC104800663, THA.LOC104810031, THA.LOC104816268, THA.LOC104826322, THA.LOC104815788, THA.LOC104827017, THA.LOC104807877, THA.LOC104824279

MapMan bin: External stimuli response > pathogen > pattern-triggered immunity (PTI) network > bacterial elicitor response > FLS2-BAK1 flagellin receptor complex
Identifier: 26.9.1.1.1
Parent bin: External stimuli response > pathogen > pattern-triggered immunity (PTI) network > bacterial elicitor response
Child terms with annotated genes: External stimuli response > pathogen > pattern-triggered immunity (PTI) network > bacterial elicitor response > FLS2-BAK1 flagellin receptor complex > flagellin receptor protein kinase component (FLS2) (1); External stimuli response > pathogen > pattern-triggered immunity (PTI) network > bacterial elicitor response > FLS2-BAK1 flagellin receptor complex > co-receptor kinase component (BAK1) (4); External stimuli response > pathogen > pattern-triggered immunity (PTI) network > bacterial elicitor response > FLS2-BAK1 flagellin receptor complex > dynamically associated protein kinase (BIK1) (8)
